Two-component system - Endomicrobium proavitum
KEGG pathway epo02020
Organism: Endomicrobium proavitum (Prokaryotes > Bacteria > Elusimicrobiota > Endomicrobium)
Projected from a reference pathway through KEGG orthologs, so not all of it need apply to this organism.
Class: Environmental Information Processing > Signal transduction

Two-component signal transduction systems enable bacteria to sense, respond, and adapt to changes in their environment or in their intracellular state. Each two-component system consists of a sensor protein-histidine kinase (HK) and a response regulator (RR). In the prototypical two-component pathway, the sensor HK phosphorylates its own conserved His residue in response to a signal(s) in the environment. Subsequently, the phosphoryl group of HK is transferred onto a specific Asp residue on the RR. The activated RR can then effect changes in cellular physiology, often by regulating gene expression. Two-component pathways thus often enable cells to sense and respond to stimuli by inducing changes in transcription.

Interactions and regulation (reference wiring, genes placed by orthology):
Key: -> activation, -| inhibition, => induced expression, =| repressed expression, --- binding, -+- dissociation, ..> indirect effect, -/- lost interaction, ... state change.
Orthophosphate is linked to Epro_1041 [phoR] (relation type not given)
Epro_1041 [phoR] -> Epro_1042 [phoB1] (phosphorylation)

Genes:
Epro_1041: putative phosphate regulon sensor protein [K07636; EC 2.7.13.3]
Epro_1042: alkaline phosphatase synthesis transcriptional regulatory proteinphoP [K07658]
pstD (Epro_0649): phosphate abc transporter, phosphate-binding protein PstD [K02040]
pstS (Epro_1039): Phosphate ABC transporter phosphate-binding protein [K02040]
dnaA (Epro_1108): chromosomal replication initiator protein DnaA, DNA-binding transcriptional dual regulator [K02313]
Epro_0870: Lysophosphatidylglycerol synthetase [K14205; EC 2.3.2.3]
ytsJ (Epro_0154): putative NAD-dependent malic enzyme 4 [K00027; EC 1.1.1.38]
Epro_0433: hypothetical protein [K02651]
cpaB (Epro_0435): Flp pilus assembly protein CpaB [K02279]
Epro_0283: Type II and III secretion system protein [K02280]
Epro_0436: type II secretion system protein E [K02283; EC 7.4.2.8]
tadB (Epro_0437): Flp pilus assembly protein TadB [K12510]
Epro_0438: putative Type II secretion system F domain protein [K12511]
glnB (Epro_0225): regulatory protein P-II for glutamine synthetase [K04751]
glnA (Epro_0366): Glutamine synthetase [K01915; EC 6.3.1.2]
glnA (Epro_0701): Glutamine synthetase [K01915; EC 6.3.1.2]
Epro_0714: exported protein of unknown function [K12340]
Epro_0980: exported protein of unknown function [K12340]
tolC (Epro_1130): Outer membrane efflux protein [K12340]
